Ascorbate and aldarate metabolism - Fannyhessea vaginae
KEGG pathway fvg00053
Organism: Fannyhessea vaginae (Prokaryotes > Bacteria > Actinomycetota > Fannyhessea)
Derived from the reference map by orthology, which does not show that the pathway is active here.
Class: Metabolism > Carbohydrate metabolism

## Ascorbate degradation, ascorbate => D-xylulose-5P (module M00550, complete in this genome)
1. Ascorbate => L-Ascorbate 6-phosphate. Protein N(pi)-phospho-L-histidine + Ascorbate <=> Protein histidine + L-Ascorbate 6-phosphate (R07671, EC 2.7.1.194). Catalysed by ascorbate PTS system EIIA or EIIAB component: I6G91_05190, I6G91_00990; ascorbate PTS system EIIB component: I6G91_05105, I6G91_05200, I6G91_00995; ascorbate PTS system EIIC component: I6G91_05100, I6G91_05195, I6G91_01000.
2. L-Ascorbate 6-phosphate => 3-Dehydro-L-gulonate 6-phosphate. L-Ascorbate 6-phosphate + H2O <=> 3-Dehydro-L-gulonate 6-phosphate (R07677, EC 3.1.1.-). Catalysed by L-ascorbate 6-phosphate lactonase: ulaG (I6G91_05090).
3. 3-Dehydro-L-gulonate 6-phosphate => L-Xylulose 5-phosphate. 3-Dehydro-L-gulonate 6-phosphate + H+ <=> L-Xylulose 5-phosphate + CO2 (R07125, EC 4.1.1.85). Catalysed by 3-dehydro-L-gulonate-6-phosphate decarboxylase: I6G91_05110.
4. L-Xylulose 5-phosphate => L-Ribulose 5-phosphate. L-Ribulose 5-phosphate <=> L-Xylulose 5-phosphate (R03244, EC 5.1.3.22). Catalysed by L-ribulose-5-phosphate 3-epimerase: I6G91_05115.
5. L-Ribulose 5-phosphate <=> D-Xylulose 5-phosphate (R05850, EC 5.1.3.4). Catalysed by L-ribulose-5-phosphate 4-epimerase: araD (I6G91_05120).

## Further reactions
- D-Glucuronolactone <=> D-Glucarate. D-Glucuronolactone + NAD+ + 2 H2O <=> D-Glucarate + NADH + H+ (R02957, EC 1.2.1.3). Catalysed by aldehyde dehydrogenase (NAD+): I6G91_00230.
- 2,5-Dioxopentanoate <=> 2-Oxoglutarate. 2,5-Dioxopentanoate + NADP+ + H2O <=> 2-Oxoglutarate + NADPH + H+ (R00264, EC 1.2.1.3). Catalysed by aldehyde dehydrogenase (NAD+): I6G91_00230.

## Modules complete in this genome
- Ascorbate degradation, ascorbate => D-xylulose-5P (M00550)
